Organism: Oryza sativa Japonica Group
Source: MapMan bin assignment (MapMan store resource 541)

Genes assigned to this bin (2):
- LOC4342714 (chloroplast stem-loop binding protein of 41 kDa a, chloroplastic)
- LOC4352083 (chloroplast stem-loop binding protein of 41 kDa b, chloroplastic)

MapMan bin: RNA processing > organelle machinery > RNA homeostasis > ribonuclease activities > endoribonuclease (CSP41)
Identifier: 16.6.3.1.3
Parent bin: RNA processing > organelle machinery > RNA homeostasis > ribonuclease activities
